Inhibition of exosome biogenesis and secretion by manumycin A in CRPC cells
Sus scrofa pathway, WikiPathways WP4301
This pathway was inferred from Homo sapiens pathway WP4301.gpml (WP4301_r142102) with a 84.0% conversion rate.
Classified as: prostate cancer; Ras family mediated signaling pathway; drug pathway; neoplastic cell

Schematic representation of inhibition of exosome biogenesis and secretion by the antibiotic Manumycin A (MA) in castration-resistant prostate cancer cells (CRPC) cells. The inhibition of Ras/Raf/ERK1/2 pathway by MA leads to transcriptional down-regulation of hnRNP H1. A decrease in hnRNP H1 transcripts leads to inhibition of exosome biogenesis and secretion by suppressing ALIX and RAB27A. 
Description from Datta et al.

Interactions (the order is not curated; it follows the arrows of the diagram):
1. Early endosome -> Late endosome (promoted by (RAB5A, RAB5B, RAB5C))
2. Late endosome -> MVB
3. Late endosome -> MVB (promoted by HGS, ALIX)
4. ALIX [nucleus] -> ALIX
5. RAB27A [nucleus] -> RAB27A [nucleus]
6. Manumycin A [nucleus] -| (ARAF, MAPK1, BRAF, RAF1, RRAS, RRAS2, MRAS, HRAS, KRAS, NRAS, MAPK3)
7. (ARAF, MAPK1, BRAF, RAF1, RRAS, RRAS2, MRAS, HRAS, KRAS, NRAS, MAPK3) -> Proliferation [nucleus]
8. Proliferation [nucleus] -> HNRNPH1 [nucleus]
9. HNRNPH1 [nucleus] -> (RAB27A, RRAS, RRAS2, MRAS, HRAS, KRAS, NRAS, ALIX)
10. (RAB27A, RRAS, RRAS2, MRAS, HRAS, KRAS, NRAS, ALIX) -> (ARAF, MAPK1, BRAF, RAF1, RRAS, RRAS2, MRAS, HRAS, KRAS, NRAS, MAPK3)

Genes and proteins (17): RAB27A, ARAF, MAPK1, HNRNPH1, BRAF, RAF1, RRAS, RRAS2, MRAS, HRAS, KRAS, NRAS, MAPK3, RAB5A, RAB5B, RAB5C, HGS

Metabolites: Manumycin A

Diagram labels: Legend; ESCRT-independent pathway
References:
- Datta A et al. (2017) Manumycin A suppresses exosome biogenesis and secretion via targeted inhibition of Ras/Raf/ERK1/2 signaling and hnRNP H1 in castration-resistant prostate cancer cells. Cancer Lett. PMID 28844715